Organism: Rugamonas apoptosis. Proteins placed by automatic annotation (unreviewed entries).

Sub-pathway: CDP-diacylglycerol from sn-glycerol 3-phosphate
Step 3 of 3: phosphatidate cytidylyltransferase (EC 2.7.7.41). Genes: H3H39_16970 (A0A7W2FBK9)
  a 1,2-diacyl-sn-glycero-3-phosphate + CTP + H(+) = a CDP-1,2-diacyl-sn-glycerol + diphosphate [RHEA:16229]

Pathway: CDP-diacylglycerol biosynthesis (phospholipid metabolism) in Rugamonas apoptosis.
